One subsystem of EMBL GEMs Maribacter arcticus DSM 23546, a genome-scale metabolic model of Maribacter arcticus DSM 23546: 43 reactions and 21 genes.
The model file names no subsystems; reactions are grouped by the subsystem or pathway that their identifiers have in BiGG, VMH, KEGG or MetaCyc, so a group may be only a fragment of its pathway.

1. 3-deoxy -D-manno-octulosonic -acid 8-phosphate synthase, EC 2.5.1.55
   D-Arabinose 5-phosphate + H2O + Phosphoenolpyruvate => 3-Deoxy-D-manno-octulosonate 8-phosphate + Phosphate  (cytosol)
   Genes: WP_079510477.1

2. 3-deoxy-manno-octulosonate-8-phosphatase, EC 3.1.3.45
   H2O + 3-Deoxy-D-manno-octulosonate 8-phosphate => 3-Deoxy-D-manno-2-octulosonate + Phosphate  (cytosol)
   Genes: WP_079513123.1

3. 3-deoxy-manno-octulosonate cytidylyltransferase, EC 2.7.7.38
   CTP + 3-Deoxy-D-manno-2-octulosonate => CMP-3-deoxy-D-manno-octulosonate + Diphosphate  (cytosol)
   Genes: WP_079512650.1

4. 3-deoxy-D-manno-octulosonic acid transferase, EC 2.4.99.12
   CMP-3-deoxy-D-manno-octulosonate + 2,3,2'3'-Tetrakis(beta-hydroxymyristoyl)-D-glucosaminyl-1,6-beta-D-glucosamine 1,4'-bisphosphate => CMP + H+ + KDO-lipid IV(A)  (cytosol)
   Genes: WP_079511752.1

5. 3-deoxy-D-manno-octulosonic acid transferase, EC 2.4.99.13
   CMP-3-deoxy-D-manno-octulosonate + KDO-lipid IV(A) => CMP + H+ + KDO(2)-lipid IV(A)  (cytosol)
   Genes: WP_079511752.1

6. Endotoxin Synthesis (palmitoleoyl ACP)
   Cis-hexadec-9-enoyl-[acyl-carrier protein] (n-C16:1) + KDO(2)-lipid IV(A) => Acyl carrier protein + KDO(2)-lipid IV(A) with palmitoleoyl  (cytosol)
   Genes: WP_079513521.1

7. UDP-N-acetylglucosamine acyltransferase, EC 2.3.1.129
   (R)-3-Hydroxytetradecanoyl-[acyl-carrier protein] + UDP-N-acetyl-D-glucosamine <=> Acyl carrier protein + UDP-3-O-(3-hydroxytetradecanoyl)-N-acetylglucosamine  (cytosol)
   Genes: WP_079513067.1 or (WP_008269813.1 and WP_079513067.1)

8. UDP-2-N-acetylglucose-2,3-diamine acyltransferase
   (R)-3-Hydroxytetradecanoyl-[acyl-carrier protein] + UDP-2-N-acetylglucose-2,3-diamine <=> Acyl carrier protein + H+ + UDP-3-N-(3-hydroxytetradecanoyl)-2-N-acetylglucosediamine  (cytosol)
   Genes: WP_079513067.1

9. UDP-3-N-2-N-acetylglucosediamine deacetylase
   H2O + UDP-3-N-(3-hydroxytetradecanoyl)-2-N-acetylglucosediamine => Acetate + UDP-3-N-(3-hydroxytetradecanoyl)-glucose-2,3-diamine  (cytosol)

10. UDP-3-N-(3-hydroxymyristoyl)glucosediamine 2-N-acyltransferase
   (R)-3-Hydroxytetradecanoyl-[acyl-carrier protein] + UDP-3-N-(3-hydroxytetradecanoyl)-glucose-2,3-diamine => Acyl carrier protein + H+ + UDP-2,3-bis(3-hydroxytetradecanoyl)glucosediamine  (cytosol)
   Genes: WP_079513069.1

11. Lipid A disaccaride synthase (glucosediaminyl)
   2,3-Bis(3-hydroxytetradecanoyl)-beta-D-glucosediamine 1-phosphate + UDP-2,3-bis(3-hydroxytetradecanoyl)glucosediamine => H+ + UDP + Lipid A Disaccharide (glucosediaminyl)  (cytosol)
   Genes: WP_079514121.1

12. Tetraacyldisaccharide 4'kinase (glucosediaminyl)
   ATP + Lipid A Disaccharide (glucosediaminyl) => ADP + H+ + 2,3,2'3'-Tetrakis(beta-hydroxymyristoyl)-D-glucosaminyl-1,6-beta-D-glucosediaminyl 1,4'-bisphosphate  (cytosol)
   Genes: WP_079514520.1

13. 3-deoxy-D-manno-octulosonic acid transferase (glucosediaminyl)
   CMP-3-deoxy-D-manno-octulosonate + 2,3,2'3'-Tetrakis(beta-hydroxymyristoyl)-D-glucosaminyl-1,6-beta-D-glucosediaminyl 1,4'-bisphosphate => CMP + H+ + KDO-lipid IV(A) (glucosediaminyl)  (cytosol)
   Genes: WP_079511752.1

14. 3-deoxy-D-manno-octulosonic acid transferase (glucosediaminyl)
   CMP-3-deoxy-D-manno-octulosonate + KDO-lipid IV(A) (glucosediaminyl) => CMP + H+ + KDO(2)-lipid IV(A) (glucosediaminyl)  (cytosol)
   Genes: WP_079511752.1

15. Endotoxin Synthesis (lauroyl transferase) (glucosediaminyl)
   Dodecanoyl-ACP (n-C12:0ACP) + KDO(2)-lipid IV(A) (glucosediaminyl) => Acyl carrier protein + KDO(2)-lipid IV(A) with laurate (glucosediaminyl)  (cytosol)

16. Endotoxin Synthesis (myristoyl transferase) (glucosediaminyl)
   Myristoyl-ACP (n-C14:0ACP) + KDO(2)-lipid IV(A) with laurate (glucosediaminyl) => Acyl carrier protein + KDO(2)-lipid (A) (glucosediaminyl)  (cytosol)

17. Heptosyltransferase I (LPS core synthesis) (glucosediaminyl)
   ADP-L-glycero-D-manno-heptose + KDO(2)-lipid (A) (glucosediaminyl) => ADP + H+ + Heptosyl-kdo2-lipidA (glucosediaminyl)  (cytosol)

18. Heptosyltransferase II (LPS core synthesis) (glucosediaminyl)
   ADP-L-glycero-D-manno-heptose + Heptosyl-kdo2-lipidA (glucosediaminyl) => ADP + H+ + Heptosyl-heptosyl-kdo2-lipidA (glucosediaminyl)  (cytosol)

19. Glucosyltransferase (LPS core synthesis) (glucosediamine) (glucosyl-(1->4Hep1)-heptosyl-(1->3)-heptosyl-(1->5)-kdo2-lipidA)
   UDPglucose + Heptosyl-heptosyl-kdo2-lipidA (glucosediaminyl) => H+ + UDP + Glucosyl-heptosyl-heptosyl-kdo2-lipidA (glucosediamine)  (cytosol)
   Genes: WP_079511089.1

20. Heptosyltransferase (LPS core synthesis) (glucosediamine) (heptosyl-(1->3Hep2)-glucosyl-(1->4Hep1)-heptosyl-(1->3)-heptosyl-(1->5)-kdo2-lipidA)
   ADP-L-glycero-D-manno-heptose + Glucosyl-heptosyl-heptosyl-kdo2-lipidA (glucosediamine) => ADP + H+ + Heptosyl-glucosyl-heptosyl-heptosyl-kdo2-lipidA (glucosediamine)  (cytosol)

21. Geobacter metallireucens modelified lipid A transport via ABC system (periplasm)
   ATP [cytosol] + H2O [cytosol] + Heptosyl-glucosyl-heptosyl-heptosyl-kdo2-lipidA (glucosediamine) [cytosol] => ADP [cytosol] + H+ [cytosol] + Phosphate [cytosol] + Heptosyl-glucosyl-heptosyl-heptosyl-kdo2-lipidA (glucosediamine) [periplasm]
   Genes: WP_079513781.1

22. 4-amino-4-deoxy-L-arabinotransferase (LPS lipid A modification, periplasmic face of membrane))
   Undecaprenyl phosphate-4-amino-4-deoxy-L-arabinose + Heptosyl-glucosyl-heptosyl-heptosyl-kdo2-lipidA (glucosediamine) => Undecaprenyl phosphate + 4-Amino-4-deoxy-L-arabinose modified core oligosaccharide lipid A (G. metallireducens, variant 2)  (periplasm)
   Genes: WP_079510942.1

23. G. metallireducens core lipid A transport via ABC system (periplasm to extracellular)
   ATP [cytosol] + H2O [cytosol] + 4-Amino-4-deoxy-L-arabinose modified core oligosaccharide lipid A (G. metallireducens, variant 2) [periplasm] => ADP [cytosol] + H+ [cytosol] + Phosphate [cytosol] + 4-Amino-4-deoxy-L-arabinose modified core oligosaccharide lipid A (G. metallireducens, variant 2) [extracellular space]

24. Undecaprenyl phosphate transport (cytoplasm to periplasm)
   Undecaprenyl phosphate [periplasm] => Undecaprenyl phosphate [cytosol]

25. UDP-N-2,N-3-di-(3-hydroxyacyl)glucosediamine pyrophosphatase
   H2O + UDP-2,3-bis(3-hydroxytetradecanoyl)glucosediamine => 2 H+ + UMP + 2,3-Bis(3-hydroxytetradecanoyl)-beta-D-glucosediamine 1-phosphate  (cytosol)
   Genes: WP_079511597.1

26. UDP-3-O-acetylglucosamine deacetylase, EC 3.5.1.108
   H2O + UDP-3-O-(3-hydroxytetradecanoyl)-N-acetylglucosamine => Acetate + UDP-3-O-(3-hydroxytetradecanoyl)-D-glucosamine  (cytosol)
   Genes: WP_079513068.1

27. UDP-3-O-(3-hydroxymyristoyl)glucosamine acyltransferase, EC 2.3.1.191
   (R)-3-Hydroxytetradecanoyl-[acyl-carrier protein] + UDP-3-O-(3-hydroxytetradecanoyl)-D-glucosamine => Acyl carrier protein + H+ + UDP-2,3-bis(3-hydroxytetradecanoyl)glucosamine  (cytosol)
   Genes: WP_079513069.1

28. Lipid A disaccaride synthase, EC 2.4.1.182
   2,3-Bis(3-hydroxytetradecanoyl)-beta-D-glucosaminyl 1-phosphate + UDP-2,3-bis(3-hydroxytetradecanoyl)glucosamine => H+ + Lipid A Disaccharide + UDP  (cytosol)
   Genes: WP_079514121.1

29. Tetraacyldisaccharide 4'kinase, EC 2.7.1.130
   ATP + Lipid A Disaccharide => ADP + H+ + 2,3,2'3'-Tetrakis(beta-hydroxymyristoyl)-D-glucosaminyl-1,6-beta-D-glucosamine 1,4'-bisphosphate  (cytosol)
   Genes: WP_079514520.1

30. UDP-sugar hydrolase, EC 3.6.1.54
   H2O + UDP-2,3-bis(3-hydroxytetradecanoyl)glucosamine => 2 H+ + 2,3-Bis(3-hydroxytetradecanoyl)-beta-D-glucosaminyl 1-phosphate + UMP  (cytosol)
   Genes: WP_079511597.1

31. Endotoxin Synthesis (myristoyl transferase)
   KDO(2)-lipid IV(A) with palmitoleoyl + Myristoyl-ACP (n-C14:0ACP) => Acyl carrier protein + Cold adapted KDO(2)-lipid (A)  (cytosol)

32. Lipid (cold) A transport via ABC system (periplasm)
   ATP [cytosol] + H2O [cytosol] + Cold adapted KDO(2)-lipid (A) [cytosol] => ADP [cytosol] + H+ [cytosol] + Phosphate [cytosol] + Cold adapted KDO(2)-lipid (A) [periplasm]
   Genes: WP_079510542.1

33. Cold lipid A transport via vector (periplasm to extracellular)
   Cold adapted KDO(2)-lipid (A) [periplasm] => Cold adapted KDO(2)-lipid (A) [extracellular space]

34. Sedoheptulose 7-phosphate isomerase, EC 5.3.1.28
   Sedoheptulose 7-phosphate => D-Glycero-D-manno-heptose 7-phosphate  (cytosol)

35. D-glycero-D-manno-heptose 7-phosphate kinase
   ATP + D-Glycero-D-manno-heptose 7-phosphate => ADP + D-Glycero-D-manno-heptose 1,7-bisphosphate + H+  (cytosol)
   Genes: WP_079512467.1

36. D-glycero-D-manno-heptose 1,7-bisphosphate phosphatase
   D-Glycero-D-manno-heptose 1,7-bisphosphate + H2O => D-Glycero-D-manno-heptose 1-phosphate + Phosphate  (cytosol)

37. D-glycero-D-manno-hepose 1-phosphate adenyltransferase, EC 2.7.7.70
   ATP + D-Glycero-D-manno-heptose 1-phosphate + H+ => ADP-D-glycero-D-manno-heptose + Diphosphate  (cytosol)
   Genes: WP_079512467.1

38. ADP-D-glycero-D-manno-heptose epimerase, EC 5.1.3.20
   ADP-D-glycero-D-manno-heptose => ADP-L-glycero-D-manno-heptose  (cytosol)
   Genes: WP_079510639.1

39. UDP-N-acetylglucosamine 3-dehydrogenase, NAD-dependent
   NAD+ + UDP-N-acetyl-D-glucosamine <=> H+ + NADH + UDP-2-acetamido-2-deoxy-alpha-D-ribo-hexopyranos-3-ulose  (cytosol)
   Genes: WP_079513570.1

40. UDP-2-acetamido-2-deoxy-alpha-D-ribo-hexopyranos-3-ulose 3-aminotransferase
   L-Glutamate + UDP-2-acetamido-2-deoxy-alpha-D-ribo-hexopyranos-3-ulose <=> 2-Oxoglutarate + UDP-2-N-acetylglucose-2,3-diamine  (cytosol)
   Genes: WP_079511751.1

41. UDP-4''-ketopentose:UDP-4-amino-4-deoxy-L-arabinose aminotransferase, EC 2.6.1.87
   L-Glutamate + UDP-4-keto-pyranose <=> 2-Oxoglutarate + Uridine 5''-diphospho-{beta}-4-deoxy-4-amino-L-arabinose  (cytosol)
   Genes: WP_079511968.1

42. UDP-glucuronate C-4'' decarboxylase, EC 1.1.1.305
   NAD+ + UDP-D-glucuronate => CO2 + NADH + UDP-4-keto-pyranose  (cytosol)

43. Transport (cytoplasm to periplasm)
   Undecaprenyl phosphate-4-amino-4-deoxy-L-arabinose [cytosol] => Undecaprenyl phosphate-4-amino-4-deoxy-L-arabinose [periplasm]

Subsystem: Lipopolysaccharide Biosynthesis / Recycling